MapMan bin: RNA processing > RNA modification > pseudouridylation
Species: Lonicera japonica
Database: MapMan bin assignment (PLAZA 5.0)
Identifier: 16.5.3
Parent bin: RNA processing > RNA modification
Child terms with annotated genes: RNA processing > RNA modification > pseudouridylation > tRNA pseudouridine synthase (TruA) (8); RNA processing > RNA modification > pseudouridylation > tRNA pseudouridine synthase (TruB) (1); RNA processing > RNA modification > pseudouridylation > tRNA pseudouridine synthase (TruD) (1); RNA processing > RNA modification > pseudouridylation > dual-specificity tRNA/rRNA pseudouridine synthase (RluA) (9); RNA processing > RNA modification > pseudouridylation > tRNA pseudouridine synthase (Pus10) (2)

RNA processing > RNA modification > pseudouridylation > tRNA pseudouridine synthase (TruA) (8):
Lj2A1097G33 Lj4C16G12 Lj5C266T4 Lj6A702T41 Lj7C387T6 Lj9A5T15 Lju50A23T26 Lju50A23T28

RNA processing > RNA modification > pseudouridylation > tRNA pseudouridine synthase (TruB) (1):
- Lj7A601T102

RNA processing > RNA modification > pseudouridylation > tRNA pseudouridine synthase (TruD) (1):
Lj7C488G4

RNA processing > RNA modification > pseudouridylation > dual-specificity tRNA/rRNA pseudouridine synthase (RluA) (9):
Lj8A97G46, Lj9C221T2, Lj1C522G9, Lj1A524T17, Lj5A92G46, Lju926P10T13, Lj9A322T58, Lj4A801T43, Lju926C10T1

RNA processing > RNA modification > pseudouridylation > tRNA pseudouridine synthase (Pus10) (2):
- Lj2A91G56
- Lj4A15G44
